Organism: Pontibacter lucknowensis. Proteins placed by automatic annotation (unreviewed entries).

Sub-pathway: (S)-dihydroorotate from bicarbonate
Step 1 of 3: carbamoyl-phosphate synthase (glutamine-hydrolyzing) (EC 6.3.5.5); glutaminase (EC 3.5.1.2). Genes: carA (SAMN05421545_0495, A0A1N6TT61)
  hydrogencarbonate + L-glutamine + 2 ATP + H2O = carbamoyl phosphate + L-glutamate + 2 ADP + phosphate + 2 H(+) [RHEA:18633]
  L-glutamine + H2O = L-glutamate + NH4(+) [RHEA:15889]
Step 2 of 3: aspartate carbamoyltransferase (EC 2.1.3.2). Genes: pyrB (SAMN05421545_0314, A0A1N6TGD1)
  carbamoyl phosphate + L-aspartate = N-carbamoyl-L-aspartate + phosphate + H(+) [RHEA:20013]

Sub-pathway: orotate from (S)-dihydroorotate (quinone route)
Step 1 of 1: dihydroorotate dehydrogenase (quinone) (EC 1.3.5.2). Genes: pyrD (SAMN05421545_0099, A0A1N6T3A3)
  (S)-dihydroorotate + a quinone = orotate + a quinol [RHEA:30187]

Sub-pathway: UMP from orotate
Step 1 of 2: orotate phosphoribosyltransferase (EC 2.4.2.10). Genes: pyrE (SAMN05421545_1992, A0A1N6X887)
  orotidine 5'-phosphate + diphosphate = orotate + 5-phospho-alpha-D-ribose 1-diphosphate [RHEA:10380]
Step 2 of 2: orotidine-5'-phosphate decarboxylase (EC 4.1.1.23). Genes: pyrF (SAMN05421545_0095, A0A1N6T2Y8)
  orotidine 5'-phosphate + H(+) = UMP + CO2 [RHEA:11596]

Pathway: UMP biosynthesis via de novo pathway (pyrimidine metabolism) in Pontibacter lucknowensis.
